Transport of the SLBP Dependant Mature mRNA

Organism: Rattus norvegicus
Source: Reactome R-RNO-159230

Inferred computationally, by protein orthology, from the curated human pathway; names of forms and residue numbers follow that pathway's proteins.

Parent pathway: Transport of Mature mRNAs Derived from Intronless Transcripts

Steps in order:

(1) Docking of Mature Replication Dependent Histone mRNA with the NPC
NXF1 + ALYREF + Mature Intronless transcript derived Histone mRNA:SLBP:CBP80:CBP20 → NCBP1 + NCBP2 + Mature intronless transcript derived Histone mRNA:SLBP:TAP:Aly/Ref complex
Takes place in: nucleoplasm
Positive regulators: Nuclear Pore Complex (NPC) [nuclear envelope]
Where:
  Mature Intronless transcript derived Histone mRNA:SLBP:CBP80:CBP20 = complex of Mature Intronless transcript derived Histone mRNA, NCBP1, NCBP2, SLBP
  Mature intronless transcript derived Histone mRNA:SLBP:TAP:Aly/Ref complex = complex of NXF1, Mature Intronless transcript derived Histone mRNA, ALYREF, SLBP
  Nuclear Pore Complex (NPC) = complex of 16 Nup42, 16 NUP188, 8 NUP98-4, 8 NUP214, 16 TPR, 32 Nup107-160 complex, 8 NUP153, 8 AAAS(1-546), 32 NDC1, 16 Ghost homologue of SEH1L-2, 32 NUP88, 16 POM121, 48 RAE1, 32 Nup62 Complex, 32 NUP50, 16 NUP210, 32 Nup93 complex, 8 RANBP2
  Nup107-160 complex = complex of NUP85, NUP160, NUP107, NUP133, NUP37, SEC13, NUP43, Ghost homologue of SEH1L-1, NUP98-5
  Nup62 Complex = complex of NUP58-1, NUP62, NUP54
  Nup93 complex = complex of NUP205, NUP155, NUP35, NUP93
References, PMID: 2017161
Follows, from another pathway: Cleavage of the 3'-end of Replication Dependent Histone Pre-mRNA (in RNA Polymerase II Transcription Termination)
Leads to: step 2

(2) Transport of the Mature IntronlessTranscript Derived Histone mRNA:SLBP:TAP:Aly/Ref complex through the NPC
Mature intronless transcript derived Histone mRNA:SLBP:TAP:Aly/Ref complex [nucleoplasm] → Mature intronless transcript derived Histone mRNA:SLBP:TAP:Aly/Ref complex [cytosol]
Positive regulators: Nuclear Pore Complex (NPC) [nuclear envelope]
References, PMID: 2017161, 23804756
Leads to: step 3

(3) Release of the Mature intronless transcript derived Histone mRNA:SLBP:eIF4E Complex
Mature intronless transcript derived Histone mRNA:SLBP:TAP:Aly/Ref complex + EIF4E → Mature intronless transcript derived Histone mRNA:SLBP:eIF4E Complex + ALYREF + NXF1
Takes place in: cytosol
Positive regulators: Nuclear Pore Complex (NPC) [nuclear envelope]
Where:
  Mature intronless transcript derived Histone mRNA:SLBP:eIF4E Complex = complex of SLBP, EIF4E, Mature intronless transcript derived Histone mRNA
References, PMID: 12003494, 20129943

Participating genes (34): Aaas, Alyref, Eif4e, Ncbp1, Ncbp2, Ndc1, Nup107, Nup133, Nup153, Nup155, Nup160, Nup188, Nup205, Nup210, Nup214, Nup35, Nup37, Nup42, Nup43, Nup50, Nup54, Nup58, Nup62, Nup85, Nup88, Nup93, Nup98, Nxf1, Pom121, Rae1, Ranbp2, Sec13, Slbp, Tpr